Sulfur metabolism in Notodromas monacha

Class: Energy metabolism. Proteins placed by automatic annotation (unreviewed entries).

Member: polyprenyldihydroxybenzoate methyltransferase (EC 2.1.1.114); 3-demethylubiquinol 3-O-methyltransferase (EC 2.1.1.64). Genes: NMOB1V02_LOCUS6260 (A0A7R9GDI6)
  a 3,4-dihydroxy-5-(all-trans-polyprenyl)benzoate + S-adenosyl-L-methionine = a 4-hydroxy-3-methoxy-5-(all-trans-polyprenyl)benzoate + S-adenosyl-L-homocysteine + H(+) [RHEA:44452]
  a 3-demethylubiquinone + S-adenosyl-L-methionine = a ubiquinone + S-adenosyl-L-homocysteine [RHEA:81215]
  a 3-demethylubiquinol + S-adenosyl-L-methionine = a ubiquinol + S-adenosyl-L-homocysteine + H(+) [RHEA:44380]
